Organism: Oryza sativa Kitaake
Source: MapMan bin assignment (PLAZA 5.0)

Genes assigned to this bin (2):
- OsKitaake10g068200
- OsKitaake10g072050

MapMan bin: Photosynthesis > photophosphorylation > ATP synthase complex > membrane CF0 subcomplex > subunit b
Identifier: 1.1.9.1.2
Parent bin: Photosynthesis > photophosphorylation > ATP synthase complex > membrane CF0 subcomplex
